Organism: Homo sapiens
Evidence: text mining, prediction, high-throughput screens or automatic expansion of pathway diagrams; not curated as such by hand

Text-mined or predicted regulation:
Transcription factors without a cited paper, each regulates transcription of [this gene product]: ADNP, ATF7, BACH2, EBF1, SMAD4, STAT5B, ZNF766 [ReMap, DoRothEA confidence D]; CEBPA, CTCF, E2F4, EGR1, ETS1, GATA3, HNF4A, RUNX1, SPI1, TFAP2C, ZNF263 [PAZAR, DoRothEA confidence D]; GATA2, TAL1 [ARACNe-GTEx, PAZAR, DoRothEA confidence D]

Target: PPP1R16B
Identifier: Q96T49
Protein name: Protein phosphatase 1 regulatory inhibitor subunit 16B